L-phenylalanine degradation in Paractinoplanes abujensis

Class: Amino-acid degradation. Proteins placed by automatic annotation (unreviewed entries).

Other members. Genes: BKA14_006608 (A0A7W7G5K7)
